EMBL GEMs Mycobacterium moriokaense CIP105393: Lipids
Organism: Mycobacterium moriokaense CIP105393
5 reactions and 5 genes.
The model file names no subsystems; reactions are grouped by the subsystem or pathway that their identifiers have in BiGG, VMH, KEGG or MetaCyc, so a group may be only a fragment of its pathway.

1. Acetyl CoA C acyltransferase  decanoyl CoA, EC 2.3.1.16
   Acetyl-CoA + Decanoyl CoA <=> 3-Oxododecanoyl-CoA + CoA  (cytosol)
   Genes: WP_083148885.1

2. Acetyl CoA C acyltransferase  dodecanoyl CoA
   Acetyl-CoA + Dodecanoyl CoA n C120CoA <=> 3-Oxotetradecanoyl-CoA + CoA  (cytosol)
   Genes: WP_083148885.1

3. Acyl CoA dehydrogenase  2 methylbutnoyl CoA, EC 1.3.99.2
   O2 + 2 2-Methylbutanoyl-CoA => 2 H2O + 2 Trans-2-Methylbut-2-enoyl-CoA  (cytosol)
   Genes: WP_083150282.1 or WP_083153346.1

4. Acyl CoA dehydrogenase  decanoyl CoA, EC 1.1.1, 1.3.99.3
   NAD+ + Decanoyl CoA <=> Trans-Dec-2-enoyl-CoA + H+ + NADH  (cytosol)
   Genes: WP_083151981.1 or WP_083154339.1

5. Acyl CoA dehydrogenase  dodecanoyl CoA
   NAD+ + Dodecanoyl CoA n C120CoA <=> H+ + NADH + Trans Dodec 2 enoyl CoA  (cytosol)
   Genes: WP_083151981.1 or WP_083154339.1

Genes: WP_083148885.1, WP_083150282.1, WP_083153346.1, WP_083151981.1, WP_083154339.1